Methylglyoxal Metabolism in Chelonobacter oris 1662
Subsystem of EMBL GEMs Chelonobacter oris 1662, a genome-scale metabolic model of Chelonobacter oris 1662. It holds 5 reactions and 7 genes.
The model file names no subsystems; reactions are grouped by the subsystem or pathway that their identifiers have in BiGG, VMH, KEGG or MetaCyc, so a group may be only a fragment of its pathway.

- H+ + D-Lactaldehyde + NADH <-> (R)-Propane-1,2-diol + NAD+ in the cytosol. Lacaldehyde reductase (R-propane-1,2-diol forming) (EC 1.1.1.77), encoded by WP_034615630.1.
- Dihydroxyacetone phosphate -> Methylglyoxal + Phosphate in the cytosol. Methylglyoxal synthase (EC 4.2.3.3), encoded by WP_034614357.1 (can also be spontaneous).
- H+ + Methylglyoxal + NADPH -> Acetol + NADP+ in the cytosol. Aldose reductase (methylglyoxal) (EC 1.1.1.-), encoded by WP_034614696.1 or WP_034615774.1.
- Reduced glutathione + Methylglyoxal -> (R)-S-Lactoylglutathione in the cytosol. Lactoylglutathione lyase (EC 4.4.1.5), encoded by WP_034614347.1 or WP_034615848.1.
- H2O + (R)-S-Lactoylglutathione -> Reduced glutathione + H+ + D-Lactate in the cytosol. Hydroxyacylglutathione hydrolase (EC 3.1.2.6), encoded by WP_034612855.1.